Pathway: Chloroalkane and chloroalkene degradation - Arthrobacter agilis
KEGG pathway aagi00625
Organism: Arthrobacter agilis (Prokaryotes > Bacteria > Actinomycetota > Arthrobacter)
Derived from the reference map by orthology, which does not show that the pathway is active here.
Only part of this genome's gene assignments is listed here.
Class: Metabolism > Xenobiotics biodegradation and metabolism

Reactions
  Formaldehyde => Formate. Formaldehyde + NAD+ + H2O <=> Formate + NADH + H+ (R00604, EC 1.2.1.46). Catalysed by glutathione-independent formaldehyde dehydrogenase: fdhA_1 (NCTC2676_1_00548).
  Chloroacetaldehyde => Chloroacetic acid. Chloroacetaldehyde + NAD+ + H2O <=> Chloroacetic acid + NADH + H+ (R05286, EC 1.2.1.3). Catalysed by aldehyde dehydrogenase (NAD+): calB (NCTC2676_1_00077).
  Chloroacetic acid => Glycolate. Chloroacetic acid + H2O <=> Glycolate + Hydrochloric acid (R05287, EC 3.8.1.2). Catalysed by 2-haloacid dehalogenase: hdl_IVa (NCTC2676_1_00044).
  trans-3-Chloroallyl aldehyde => trans-3-Chloroacrylic acid. trans-3-Chloroallyl aldehyde + H2O <=> trans-3-Chloroacrylic acid + 2 H+ (R05237, EC 1.2.1.3). Catalysed by aldehyde dehydrogenase (NAD+): calB.
  cis-3-Chloroallyl aldehyde => cis-3-Chloroacrylic acid. cis-3-Chloroallyl aldehyde + H2O <=> cis-3-Chloroacrylic acid + 2 H+ (R05238, EC 1.2.1.3). Catalysed by aldehyde dehydrogenase (NAD+): calB.
